A KEGG organism pathway
Organism: Chroicocephalus ridibundus (black-headed gull) (Eukaryotes > Animals > Birds > other Neoaves)
The steps and any description are KEGG's general ones. This genome's genes are matched to them by orthology.
Only part of this genome's gene assignments is listed here.

[Reactions]
- L-Cysteine => 3-Sulfino-L-alanine. L-Cysteine + Oxygen <=> 3-Sulfino-L-alanine (R00893, EC 1.13.11.20). Catalysed by cysteine dioxygenase: CDO1 (134508472).
- L-Cysteate => Taurine. L-Cysteate <=> Taurine + CO2 (R01682, EC 4.1.1.15). Catalysed by glutamate decarboxylase: GAD2 (134511129), GAD1 (134518414).
- Taurine => 5-L-Glutamyl-taurine. (5-L-Glutamyl)-peptide + Taurine <=> Peptide + 5-L-Glutamyl-taurine (R01687, EC 2.3.2.2). Catalysed by gamma-glutamyltranspeptidase / glutathione hydrolase: GGT7 (134522424); gamma-glutamyltranspeptidase / glutathione hydrolase / leukotriene-C4 hydrolase: GGT5 (134522677), GGT1 (134522936).
- Taurine => Taurocholate. Choloyl-CoA + Taurine <=> CoA + Taurocholate (R03720, EC 2.3.1.65). Catalysed by bile acid-CoA:amino acid N-acyltransferase: 134514476.
- 3-Sulfino-L-alanine => Hypotaurine. 3-Sulfino-L-alanine <=> Hypotaurine + CO2 (R02466, EC 4.1.1.15). Catalysed by glutamate decarboxylase: GAD2, GAD1.
- Cysteamine => Hypotaurine. Cysteamine + Oxygen <=> Hypotaurine (R02467, EC 1.13.11.19). Catalysed by cysteamine dioxygenase: ADO (134517971).

The pathway described above: Taurine and hypotaurine metabolism - Chroicocephalus ridibundus (black-headed gull)
KEGG pathway crid00430
Class: Metabolism > Metabolism of other amino acids
